A KEGG organism pathway
Organism: Eumetopias jubatus (Steller sea lion) (Eukaryotes > Animals > Mammals > Carnivora)
Derived from the reference map by orthology, which does not show that the pathway is active here.

Reactions
- Thiamin monophosphate => Thiamine. Thiamin monophosphate + H2O <=> Thiamine + Orthophosphate (R02135, EC 3.1.3.1, 3.1.3.2). Catalysed by alkaline phosphatase: ALPL (114199059), ALPI (114210841); low molecular weight phosphotyrosine protein phosphatase: ACP1 (114205948).
- Thiamine => Thiamin diphosphate. ATP + Thiamine <=> AMP + Thiamin diphosphate (R00619, EC 2.7.6.2). Catalysed by thiamine pyrophosphokinase: TPK1 (114211661).
- Thiamin diphosphate => Thiamin monophosphate. Thiamin diphosphate + H2O <=> Thiamin monophosphate + Orthophosphate (R00615, EC 3.6.1.15). Catalysed by nucleoside-triphosphatase: NTPCR (114210291).
- Thiamin triphosphate => Thiamin diphosphate. Thiamin triphosphate + H2O <=> Thiamin diphosphate + Orthophosphate (R00618, EC 3.6.1.28). Catalysed by thiamine-triphosphatase: THTPA (114217876).
- Thiamin diphosphate => Thiamin triphosphate. Thiamin diphosphate + ADP <=> Thiamin triphosphate + AMP (R11319, EC 2.7.4.3). Catalysed by adenylate kinase: AK8 (114198878), AK7 (114207122), AK4 (114208429), AK5 (114208477), AK1 (114212864), AK2 (114217020), 114226106.
- [Enzyme]-cysteine + L-Cysteine => [Enzyme]-S-sulfanylcysteine. [Enzyme]-cysteine + L-Cysteine <=> [Enzyme]-S-sulfanylcysteine + L-Alanine (R07460, EC 2.8.1.7). Catalysed by cysteine desulfurase: NFS1 (114220723).

The pathway described above: Thiamine metabolism - Eumetopias jubatus (Steller sea lion)
KEGG pathway eju00730
Class: Metabolism > Metabolism of cofactors and vitamins
